Histidine metabolism - Salinibacterium sp. dk2585
KEGG pathway sald00340
Organism: Salinibacterium sp. dk2585 (Prokaryotes > Bacteria > Actinomycetota > Salinibacterium)
The steps and any description are KEGG's general ones. This genome's genes are matched to them by orthology.
Class: Metabolism > Amino acid metabolism

## Histidine biosynthesis, PRPP => histidine (module M00026, complete in this genome)
1. 5-Phospho-alpha-D-ribose 1-diphosphate <=> 1-(5-Phospho-D-ribosyl)-ATP. 1-(5-Phospho-D-ribosyl)-ATP + Diphosphate <=> ATP + 5-Phospho-alpha-D-ribose 1-diphosphate (R01071, EC 2.4.2.17). Catalysed by ATP phosphoribosyltransferase: FVA74_06455.
2. 1-(5-Phospho-D-ribosyl)-ATP => Phosphoribosyl-AMP. 1-(5-Phospho-D-ribosyl)-ATP + H2O <=> Phosphoribosyl-AMP + Diphosphate (R04035, EC 3.6.1.31). Catalysed by phosphoribosyl-ATP pyrophosphohydrolase: FVA74_06460.
3. Phosphoribosyl-AMP => 5-(5-Phospho-D-ribosylaminoformimino)-1-(5-phosphoribosyl)-imidazole-4-carboxamide. Phosphoribosyl-AMP + H2O <=> 5-(5-Phospho-D-ribosylaminoformimino)-1-(5-phosphoribosyl)-imidazole-4-carboxamide (R04037, EC 3.5.4.19). Catalysed by phosphoribosyl-AMP cyclohydrolase: hisI (FVA74_06445).
4. 5-(5-Phospho-D-ribosylaminoformimino)-1-(5-phosphoribosyl)-imidazole-4-carboxamide <=> N-(5'-Phospho-D-1'-ribulosylformimino)-5-amino-1-(5''-phospho-D-ribosyl)-4-imidazolecarboxamide (R04640, EC 5.3.1.16). Catalysed by phosphoribosyl isomerase A: priA (FVA74_08695).
5. N-(5'-Phospho-D-1'-ribulosylformimino)-5-amino-1-(5''-phospho-D-ribosyl)-4-imidazolecarboxamide => D-erythro-1-(Imidazol-4-yl)glycerol 3-phosphate. N-(5'-Phospho-D-1'-ribulosylformimino)-5-amino-1-(5''-phospho-D-ribosyl)-4-imidazolecarboxamide + L-Glutamine <=> D-erythro-1-(Imidazol-4-yl)glycerol 3-phosphate + 1-(5'-Phosphoribosyl)-5-amino-4-imidazolecarboxamide + L-Glutamate (R04558, EC 4.3.2.10). Catalysed by imidazole glycerol-phosphate synthase subunit HisF: hisF (FVA74_06450); imidazole glycerol-phosphate synthase subunit HisH: hisH (FVA74_08700).
6. D-erythro-1-(Imidazol-4-yl)glycerol 3-phosphate => 3-(Imidazol-4-yl)-2-oxopropyl phosphate. D-erythro-1-(Imidazol-4-yl)glycerol 3-phosphate <=> 3-(Imidazol-4-yl)-2-oxopropyl phosphate + H2O (R03457, EC 4.2.1.19). Catalysed by imidazoleglycerol-phosphate dehydratase: hisB (FVA74_08705).
7. 3-(Imidazol-4-yl)-2-oxopropyl phosphate <=> L-Histidinol phosphate. L-Histidinol phosphate + 2-Oxoglutarate <=> 3-(Imidazol-4-yl)-2-oxopropyl phosphate + L-Glutamate (R03243, EC 2.6.1.9). Catalysed by histidinol-phosphate aminotransferase: FVA74_08710, FVA74_00170.
8. L-Histidinol phosphate => L-Histidinol. L-Histidinol phosphate + H2O <=> L-Histidinol + Orthophosphate (R03013, EC 3.1.3.15). Catalysed by histidinol-phosphatase: hisN (FVA74_09660).
9. L-Histidinol => L-Histidinal. L-Histidinol + NAD+ <=> L-Histidinal + NADH + H+ (R03012, EC 1.1.1.23). Catalysed by histidinol dehydrogenase: hisD (FVA74_05725).
10. L-Histidinal => L-Histidine. L-Histidinal + H2O + NAD+ <=> L-Histidine + NADH + H+ (R01163, EC 1.1.1.23). Catalysed by histidinol dehydrogenase: hisD.

## Histidine degradation, histidine => N-formiminoglutamate => glutamate (module M00045, partly present)
1. L-Histidine => Urocanate. L-Histidine <=> Urocanate + Ammonia (R01168, EC 4.3.1.3). Catalysed by histidine ammonia-lyase: hutH (FVA74_02220).
2. Urocanate => 4-Imidazolone-5-propanoate. 4-Imidazolone-5-propanoate <=> Urocanate + H2O (R02914, EC 4.2.1.49). Catalysed by urocanate hydratase: FVA74_02225.
3. 4-Imidazolone-5-propanoate => N-Formimino-L-glutamate. 4-Imidazolone-5-propanoate + H2O <=> N-Formimino-L-glutamate (R02288, EC 3.5.2.7). Catalysed by imidazolonepropionase: FVA74_02240.
4. N-Formimino-L-glutamate => N-Formyl-L-glutamate. Reaction R02286. No gene is listed for this step.
5. N-Formyl-L-glutamate => L-Glutamate. Reaction R00525. No gene is listed for this step.

## Further reactions
Imidazole-4-acetaldehyde => Imidazole-4-acetate. Imidazole-4-acetaldehyde + NAD+ + H2O <=> Imidazole-4-acetate + NADH + H+ (R04065, EC 1.2.1.3). Catalysed by aldehyde dehydrogenase (NAD+): FVA74_01470, FVA74_10615, FVA74_09015.

## Modules complete in this genome
Histidine biosynthesis, PRPP => histidine (M00026)
